Pathway: Terpenoid backbone biosynthesis - Mauremys reevesii (Reeves's turtle)
KEGG pathway mrv00900
Organism: Mauremys reevesii (Reeves's turtle) (Eukaryotes > Animals > Reptiles > Testudines)
Genes are placed on KEGG's reference pathway by orthology. The organism may not use every step.
Class: Metabolism > Metabolism of terpenoids and polyketides

C5 isoprenoid biosynthesis, mevalonate pathway (module M00095, complete in this genome):
1) Acetyl-CoA <=> Acetoacetyl-CoA. 2 Acetyl-CoA <=> CoA + Acetoacetyl-CoA (R00238, EC 2.3.1.9). Catalysed by acetyl-CoA C-acetyltransferase: ACAT1 (120398986), ACAT2 (120400721).
2) Acetoacetyl-CoA + Acetyl-CoA => (S)-3-Hydroxy-3-methylglutaryl-CoA. (S)-3-Hydroxy-3-methylglutaryl-CoA + CoA <=> Acetyl-CoA + H2O + Acetoacetyl-CoA (R01978, EC 2.3.3.10). Catalysed by hydroxymethylglutaryl-CoA synthase: HMGCS2 (120370202), HMGCS1 (120408357).
3) (S)-3-Hydroxy-3-methylglutaryl-CoA => (R)-Mevalonate. (R)-Mevalonate + CoA + 2 NADP+ <=> (S)-3-Hydroxy-3-methylglutaryl-CoA + 2 NADPH + 2 H+ (R02082, EC 1.1.1.34). Catalysed by hydroxymethylglutaryl-CoA reductase (NADPH): HMGCR (120407831).
4) (R)-Mevalonate => (R)-5-Phosphomevalonate. ATP + (R)-Mevalonate <=> ADP + (R)-5-Phosphomevalonate (R02245, EC 2.7.1.36). Catalysed by mevalonate kinase: MVK (120386109).
5) (R)-5-Phosphomevalonate => (R)-5-Diphosphomevalonate. ATP + (R)-5-Phosphomevalonate <=> ADP + (R)-5-Diphosphomevalonate (R03245, EC 2.7.4.2). Catalysed by phosphomevalonate kinase: PMVK (120389992).
6) (R)-5-Diphosphomevalonate => Isopentenyl diphosphate. ATP + (R)-5-Diphosphomevalonate <=> ADP + Orthophosphate + Isopentenyl diphosphate + CO2 (R01121, EC 4.1.1.33). Catalysed by diphosphomevalonate decarboxylase: MVD (120384825).
7) Isopentenyl diphosphate <=> Dimethylallyl diphosphate (R01123, EC 5.3.3.2). Catalysed by isopentenyl-diphosphate Delta-isomerase: IDI1 (120397166).

C10-C20 isoprenoid biosynthesis, non-plant eukaryotes (module M00367, complete in this genome):
1) Dimethylallyl diphosphate + Isopentenyl diphosphate => Geranyl diphosphate. Dimethylallyl diphosphate + Isopentenyl diphosphate <=> Diphosphate + Geranyl diphosphate (R01658, EC 2.5.1.1). Catalysed by farnesyl diphosphate synthase: FDPS (120390466); geranylgeranyl diphosphate synthase, type III: GGPS1 (120401461).
2) Geranyl diphosphate + Isopentenyl diphosphate => trans,trans-Farnesyl diphosphate. Geranyl diphosphate + Isopentenyl diphosphate <=> Diphosphate + trans,trans-Farnesyl diphosphate (R02003, EC 2.5.1.10). Catalysed by farnesyl diphosphate synthase: FDPS; geranylgeranyl diphosphate synthase, type III: GGPS1.
3) trans,trans-Farnesyl diphosphate + Isopentenyl diphosphate => Geranylgeranyl diphosphate. trans,trans-Farnesyl diphosphate + Isopentenyl diphosphate <=> Diphosphate + Geranylgeranyl diphosphate (R02061, EC 2.5.1.29). Catalysed by geranylgeranyl diphosphate synthase, type III: GGPS1.

Further reactions:
- Isopentenyl phosphate => Isopentenyl diphosphate. ATP + Isopentenyl phosphate <=> ADP + Isopentenyl diphosphate (R10093, EC 2.7.4.26). Catalysed by isopentenyl phosphate kinase: 120404739.
- trans,trans-Farnesyl diphosphate => ditrans,polycis-Polyprenyl diphosphate. trans,trans-Farnesyl diphosphate + n Isopentenyl diphosphate <=> ditrans,polycis-Polyprenyl diphosphate + n Diphosphate (R05556, EC 2.5.1.87). Catalysed by ditrans,polycis-polyprenyl diphosphate synthase: DHDDS (120389198); dehydrodolichyl diphosphate syntase complex subunit NUS1: NUS1 (120401105).
- trans,trans-Farnesyl diphosphate => all-trans-Decaprenyl diphosphate. trans,trans-Farnesyl diphosphate + 7 Isopentenyl diphosphate <=> all-trans-Decaprenyl diphosphate + 7 Diphosphate (R09249, EC 2.5.1.91). Catalysed by decaprenyl-diphosphate synthase subunit 1: PDSS1 (120396766); decaprenyl-diphosphate synthase subunit 2: PDSS2 (120400394).
- trans,trans-Farnesyl diphosphate => S-Farnesyl protein. trans,trans-Farnesyl diphosphate + Protein-cysteine <=> S-Farnesyl protein + Diphosphate (R09844, EC 2.5.1.58). Catalysed by protein farnesyltransferase subunit beta: 120404041; protein farnesyltransferase/geranylgeranyltransferase type-1 subunit alpha: FNTA (120407579).
- S-Farnesyl protein => Protein C-terminal S-farnesyl-L-cysteine. S-Farnesyl protein + H2O <=> Protein C-terminal S-farnesyl-L-cysteine + Peptide (R09845, EC 3.4.24.84). Catalysed by STE24 endopeptidase: ZMPSTE24 (120389322); intramembrane prenyl-peptidase: RCE1 (120369477), 120406527.
- Protein C-terminal S-farnesyl-L-cysteine => Protein C-terminal S-farnesyl-L-cysteine methyl ester. S-Adenosyl-L-methionine + Protein C-terminal S-farnesyl-L-cysteine <=> S-Adenosyl-L-homocysteine + Protein C-terminal S-farnesyl-L-cysteine methyl ester (R04496, EC 2.1.1.100). Catalysed by protein-S-isoprenylcysteine O-methyltransferase: ICMT (120387722).
- Farnesylcysteine => 2-trans,6-trans-Farnesal. Farnesylcysteine + Oxygen + H2O <=> 2-trans,6-trans-Farnesal + L-Cysteine + Hydrogen peroxide (R09562, EC 1.8.3.5, 1.8.3.6). Catalysed by prenylcysteine oxidase / farnesylcysteine lyase: PCYOX1 (120399585).

Modules complete in this genome:
- C10-C20 isoprenoid biosynthesis, non-plant eukaryotes (M00367)
- C5 isoprenoid biosynthesis, mevalonate pathway (M00095)
